D-alanine biosynthesis in Solimonas terrae

Class: Amino-acid biosynthesis. Proteins placed by automatic annotation (unreviewed entries).

Sub-pathway: D-alanine from L-alanine
Step 1 of 1: alanine racemase (EC 5.1.1.1). Genes: alr (G7Y85_03315, A0A6M2BNI9)
  L-alanine = D-alanine [RHEA:20249]
